Path2Models BMID000000140971: Glyoxylate and dicarboxylate metabolism
Organism: Neurospora crassa (strain ATCC 24698 / 74-OR23-1A / CBS 708.71 / DSM 1257 / FGSC 987)
18 reactions and 33 genes.
The model assigns no subsystems; reactions are grouped by the KEGG pathway of their KEGG reaction, so a group may be only a fragment of its pathway. Arrows are two-way because the pipeline did not curate directions.

1. isocitrate hydro-lyase (cis-aconitate-forming), EC 4.2.1.3
   H2O + cis-aconitate(3-) <=> isocitrate(3-)  (intracellular)
   Genes: tca-3 or NCU04280
   KEGG R01900

2. isocitrate glyoxylate-lyase (succinate-forming), EC 4.1.3.1
   isocitrate(3-) <=> succinate(2-) + glyoxylate  (intracellular)
   Genes: acu-3 or NCU02481
   KEGG R00479

3. L-Serine:glyoxylate aminotransferase, EC 2.6.1.45
   L-serine + glyoxylate <=> glycine + 3-hydroxypyruvate  (intracellular)
   Genes: NCU01821 or for or NCU05805
   KEGG R00588

4. 5,10-Methylenetetrahydrofolate:glycine hydroxymethyltransferase, EC 2.1.2.1
   (6R)-5,10-methylenetetrahydrofolate + H2O + glycine <=> L-serine + (6S)-5,6,7,8-tetrahydrofolate  (intracellular)
   Genes: for or NCU05805 or NCU02727
   KEGG R00945

5. 10-Formyltetrahydrofolate amidohydrolase, EC 3.5.1.10
   H2O + 10-formyltetrahydrofolate(2-) <=> H(+) + formate + (6S)-5,6,7,8-tetrahydrofolate  (intracellular)
   Genes: NCU09911
   KEGG R00944

6. Formamide amidohydrolase, EC 3.5.1.49
   formamide + H2O <=> NH4(+) + formate  (intracellular)
   Genes: NCU02361
   KEGG R00524

7. Formate:NAD+ oxidoreductase, EC 1.2.1.2
   formate + NAD(+) <=> NADH(2-) + CO(2)  (intracellular)
   Genes: fdh
   KEGG R00519

8. glycine synthase, EC 1.4.4.2, 1.8.1.4, 2.1.2.10
   glycine + (6S)-5,6,7,8-tetrahydrofolate + NAD(+) <=> NADH(2-) + CO(2) + NH4(+) + (6R)-5,10-methylenetetrahydrofolate  (intracellular)
   Genes: NCU08877 or NCU02727
   KEGG R01221

9. (S)-malate:NAD+ oxidoreductase, EC 1.1.1.299, 1.1.1.37, 1.1.1.38
   H(+) + NADH(2-) + oxaloacetate <=> NAD(+) + (S)-malate  (intracellular)
   Genes: tca-15 or tca-16
   KEGG R00342

10. acetyl-CoA:glyoxylate C-acetyltransferase (thioester-hydrolysing, carboxymethyl-forming), EC 2.3.3.9, 4.1.3.2
   H2O + acetyl-CoA(4-) + glyoxylate <=> H(+) + CoA + (S)-malate  (intracellular)
   Genes: acu-9
   KEGG R00472

11. L-Glutamate:ammonia ligase (ADP-forming), EC 6.3.1.2
   H(+) + L-glutamine zwitterion + ADP + phosphate <=> NH4(+) + ATP + L-glutamate  (intracellular)
   Genes: gln-2 or gln-1 or NCU02479
   KEGG R00253

12. Glycine:2-oxoglutarate aminotransferase, EC 2.6.1.4, 2.6.1.44
   2-oxoglutarate + glycine <=> glyoxylate + L-glutamate  (intracellular)
   Genes: NCU01821 or NCU06558
   KEGG R00372

13. citrate hydro-lyase (cis-aconitate-forming), EC 4.2.1.3, 4.2.1.4
   H2O + cis-aconitate(3-) <=> citrate  (intracellular)
   Genes: tca-3 or NCU04280
   KEGG R01325

14. acetyl-CoA:oxaloacetate C-acetyltransferase (thioester-hydrolysing), EC 2.3.3.1, 2.3.3.3, 4.1.3.7
   H2O + acetyl-CoA(4-) + oxaloacetate <=> H(+) + CoA + citrate  (intracellular)
   Genes: cit-1 or tca-2 or NCU06783 or NCU06785
   KEGG R00351

15. Acetyl-CoA:acetyl-CoA C-acetyltransferase, EC 2.3.1.16, 2.3.1.9
   CoA + acetoacetyl-CoA(4-) <=> 2 acetyl-CoA(4-)  (intracellular)
   Genes: NCU02571 or NCU09732
   KEGG R00238

16. ATP:(R)-glycerate 3-phosphotransferase, EC 2.7.1.31
   H(+) + 3-phospho-D-glycerate + ADP <=> D-glycerate + ATP  (intracellular)
   Genes: NCU08827
   KEGG R01514

17. D-Ribulose 1,5-bisphosphate oxygenase, EC 4.1.1.-, 4.1.1.39
   2 H(+) + 3-phospho-D-glycerate + 2-phosphonatoglycolate(3-) <=> D-ribulose 1,5-bisphosphate(4-) + dioxygen  (intracellular)
   Genes: NCU07476 or NCU09548 or NCU09600 or NCU09656
   KEGG R03140

18. hydrogen-peroxide:hydrogen-peroxide oxidoreductase, EC 1.11.1.21, 1.11.1.6
   2 H2O + dioxygen <=> 2 hydrogen peroxide  (intracellular)
   Genes: cat-3 or cat-4 or cat-1
   KEGG R00009